Pathway: RNA degradation - Prevotella denticola
KEGG pathway pdn03018
Organism: Prevotella denticola (Prokaryotes > Bacteria > Bacteroidota > Prevotella)
The steps and any description are KEGG's general ones. This genome's genes are matched to them by orthology.
Class: Genetic Information Processing > Folding, sorting and degradation

[Genes]
- eno (HMPREF9137_1277): phosphopyruvate hydratase [K01689; EC 4.2.1.11]
- pnp (HMPREF9137_0650): polyribonucleotide nucleotidyltransferase [K00962; EC 2.7.7.8]
- rnr (HMPREF9137_0541): ribonuclease R [K12573; EC 3.1.13.1]
- HMPREF9137_0656: DEAD/DEAH box helicase [K05592; EC 5.6.2.7]
- recQ (HMPREF9137_0262): ATP-dependent DNA helicase RecQ [K03654; EC 5.6.2.4]
- HMPREF9137_1436: ATP-dependent DNA helicase, RecQ family [K03654; EC 5.6.2.4]
- rho (HMPREF9137_2372): transcription termination factor Rho [K03628]
- HMPREF9137_1105: YmdA/YtgF family protein [K18682; EC 3.1.-.-]
- pfkA (HMPREF9137_1011): 6-phosphofructokinase [K00850; EC 2.7.1.11]
- dnaK (HMPREF9137_1820): chaperone protein DnaK [K04043]
- groL (HMPREF9137_1342): chaperonin GroL [K04077; EC 5.6.1.7]
- HMPREF9137_1061: tRNA nucleotidyltransferase/poly(A) polymerase family protein [K00970; EC 2.7.7.19]
